Adenosylcobalamin biosynthesis in Centipeda artemidis F0399

Class: Cofactor biosynthesis. Proteins placed by automatic annotation (unreviewed entries).

Sub-pathway: cob(II)yrinate a,c-diamide from sirohydrochlorin (anaerobic route)
Step 6 of 10: cobalt-precorrin-5B (C(1))-methyltransferase (EC 2.1.1.195). Genes: cbiD (HMPREF9555_00234, E7MZU2)
  Co-precorrin-5B + S-adenosyl-L-methionine = Co-precorrin-6A + S-adenosyl-L-homocysteine [RHEA:26285]
Step 10 of 10: cobyrinate a,c-diamide synthase (glutamine-hydrolyzing) (EC 6.3.5.11). Genes: cbiA (HMPREF9555_00226, E7MZT4)
  cob(II)yrinate + 2 L-glutamine + 2 ATP + 2 H2O = cob(II)yrinate a,c diamide + 2 L-glutamate + 2 ADP + 2 phosphate + 2 H(+) [RHEA:26289]

Sub-pathway: adenosylcobalamin from cob(II)yrinate a,c-diamide
Step 2 of 7: corrinoid adenosyltransferase (EC 2.5.1.17). Genes: HMPREF9555_00863 (E7N1K8)
  2 cob(II)yrinate a,c diamide + reduced [electron-transfer flavoprotein] + 2 ATP = 2 adenosylcob(III)yrinate a,c-diamide + 2 triphosphate + oxidized [electron-transfer flavoprotein] + 3 H(+) [RHEA:11528]
  2 cob(II)alamin + reduced [electron-transfer flavoprotein] + 2 ATP = 2 adenosylcob(III)alamin + 2 triphosphate + oxidized [electron-transfer flavoprotein] + 3 H(+) [RHEA:28671]
Step 5 of 7: adenosylcobinamide-phosphate guanylyltransferase (EC 2.7.7.62); adenosylcobinamide kinase (EC 2.7.1.156). Genes: HMPREF9555_00225 (E7MZT3)
  adenosylcob(III)inamide phosphate + GTP + H(+) = adenosylcob(III)inamide-GDP + diphosphate [RHEA:22712]
  adenosylcob(III)inamide + ATP = adenosylcob(III)inamide phosphate + ADP + H(+) [RHEA:15769]
  adenosylcob(III)inamide + GTP = adenosylcob(III)inamide phosphate + GDP + H(+) [RHEA:15765]
Step 7 of 7: adenosylcobinamide-GDP ribazoletransferase (EC 2.7.8.26). Genes: cobS (HMPREF9555_00222, E7MZT0)
  alpha-ribazole + adenosylcob(III)inamide-GDP = adenosylcob(III)alamin + GMP + H(+) [RHEA:16049]
  alpha-ribazole 5'-phosphate + adenosylcob(III)inamide-GDP = adenosylcob(III)alamin 5'-phosphate + GMP + H(+) [RHEA:23560]

Not placed at a step:
Other members. Genes: cobD (HMPREF9555_00223, E7MZT1), cobQ (HMPREF9555_00224, E7MZT2), cobH (HMPREF9555_00227, E7MZT5), cobK (HMPREF9555_00228, E7MZT6), cobJ (HMPREF9555_00229, E7MZT7), cobM (HMPREF9555_00231, E7MZT9), cbiT (HMPREF9555_00232, E7MZU0), cbiE (HMPREF9555_00233, E7MZU1), cobI (HMPREF9555_01727, E7N3Y7)
